DTDP-L-rhamnose biosynthesis in Cryobacterium psychrophilum

Class: Carbohydrate biosynthesis. Proteins placed by automatic annotation (unreviewed entries).

Other members. Genes: rfbD (E3T53_12590, A0A4Y8KKK2)
